Phosphatidylethanolamine biosynthesis in Modestobacter italicus

Class: Phospholipid metabolism. Proteins placed by automatic annotation (unreviewed entries).

Sub-pathway: phosphatidylethanolamine from CDP-diacylglycerol
Step 2 of 2: phosphatidylserine decarboxylase (EC 4.1.1.65). Genes: psd (MODMU_4575, I4F2U5)
  a 1,2-diacyl-sn-glycero-3-phospho-L-serine + H(+) = a 1,2-diacyl-sn-glycero-3-phosphoethanolamine + CO2 [RHEA:20828]
